EMBL GEMs Merdimonas faecis BR31: Sulfur metabolism
Organism: Merdimonas faecis BR31
3 reactions.
The model file names no subsystems; reactions are grouped by the subsystem or pathway that their identifiers have in BiGG, VMH, KEGG or MetaCyc, so a group may be only a fragment of its pathway.

1. PAPSSH, EC 3.6.2.2
   H2O + 3'-Phosphoadenylyl sulfate -> 2 H+ + Adenosine 3',5'-bisphosphate + Sulfate  (cytosol)

2. Thiosulfate Reductase (TSULR3e), EC 2.8.1.3
   2 Reduced glutathione + Thiosulfate <-> Oxidized glutathione + Hydrogen sulfide + Sulfite  (cytosol)

3. Sulfite reductase (NADPH2) (SULRi), EC 1.8.1.2
   5 H+ + 3 NADPH + Sulfite -> 3 H2O + Hydrogen sulfide + 3 NADP+  (cytosol)